Organism: Natrinema saccharevitans. Proteins placed by automatic annotation (unreviewed entries).

Sub-pathway: UDP-N-acetyl-alpha-D-glucosamine from N-acetyl-alpha-D-glucosamine 1-phosphate
Step 1 of 1: UDP-N-acetylglucosamine diphosphorylase (EC 2.7.7.23); glucosamine-1-phosphate N-acetyltransferase (EC 2.3.1.157). Genes: A6E15_11520 (A0A1S8AY55)
  N-acetyl-alpha-D-glucosamine 1-phosphate + UTP + H(+) = UDP-N-acetyl-alpha-D-glucosamine + diphosphate [RHEA:13509]
  alpha-D-glucosamine 1-phosphate + acetyl-CoA = N-acetyl-alpha-D-glucosamine 1-phosphate + CoA + H(+) [RHEA:13725]

Pathway: UDP-N-acetyl-alpha-D-glucosamine biosynthesis (nucleotide-sugar biosynthesis) in Natrinema saccharevitans.
